Pentose phosphate pathway in Lutibacter oricola

Class: Carbohydrate degradation. Proteins placed by automatic annotation (unreviewed entries).

Sub-pathway: D-glyceraldehyde 3-phosphate and beta-D-fructose 6-phosphate from D-ribose 5-phosphate and D-xylulose 5-phosphate (non-oxidative stage)
Step 2 of 3: transaldolase (EC 2.2.1.2). Genes: tal (SAMN05444411_1022, A0A1H2VNI7), tal (SAMN05444411_10486, A0A1H3ACY9)
  D-sedoheptulose 7-phosphate + D-glyceraldehyde 3-phosphate = D-erythrose 4-phosphate + beta-D-fructose 6-phosphate [RHEA:17053]

Sub-pathway: D-ribulose 5-phosphate from D-glucose 6-phosphate (oxidative stage)
Step 3 of 3: phosphogluconate dehydrogenase (NADP(+)-dependent, decarboxylating) (EC 1.1.1.44). Genes: SAMN05444411_104162 (A0A1H3AL32)
  6-phospho-D-gluconate + NADP(+) = D-ribulose 5-phosphate + CO2 + NADPH [RHEA:10116]
